Spermidine biosynthesis in Rhodobium orientis

Class: Amine and polyamine biosynthesis. Proteins placed by automatic annotation (unreviewed entries).

Sub-pathway: spermidine from putrescine
Step 1 of 1: spermidine synthase (EC 2.5.1.16). Genes: speE (CH339_08420, A0A327JXV0)
  S-adenosyl 3-(methylsulfanyl)propylamine + putrescine = S-methyl-5'-thioadenosine + spermidine + H(+) [RHEA:12721]
